Organism: Paucilactobacillus nenjiangensis. Proteins placed by automatic annotation (unreviewed entries).

Sub-pathway: AMP from ADP
Step 1 of 1: adenylate kinase (EC 2.7.4.3). Genes: adk (F0161_03660, A0A5P1X4D3)
  AMP + ATP = 2 ADP [RHEA:12973]

Sub-pathway: AMP from adenine
Step 1 of 1: adenine phosphoribosyltransferase (EC 2.4.2.7). Genes: apt (F0161_07350, A0A5P1X5X4)
  AMP + diphosphate = 5-phospho-alpha-D-ribose 1-diphosphate + adenine [RHEA:16609]

Pathway: AMP biosynthesis via salvage pathway (purine metabolism) in Paucilactobacillus nenjiangensis.
